Organism: Eragrostis curvula
Source: MapMan bin assignment (PLAZA 5.0)

Dihydroxyacetone phosphate reductase (2):
EJB05_13410, EJB05_53020

Glycerol-3-phosphate acyltransferase (1):
EJB05_23227

Lysophosphatidate acyltransferase (1):
EJB05_23900

MapMan bin: Lipid metabolism > glycerolipid biosynthesis > phosphatidate > plastidial phosphatidate biosynthesis
Identifier: 5.2.1.1
Parent bin: Lipid metabolism > glycerolipid biosynthesis > phosphatidate
Child terms with annotated genes: Lipid metabolism > glycerolipid biosynthesis > phosphatidate > plastidial phosphatidate biosynthesis > dihydroxyacetone phosphate reductase (SFD1) (2); Lipid metabolism > glycerolipid biosynthesis > phosphatidate > plastidial phosphatidate biosynthesis > glycerol-3-phosphate acyltransferase (ATS1) (1); Lipid metabolism > glycerolipid biosynthesis > phosphatidate > plastidial phosphatidate biosynthesis > lysophosphatidate acyltransferase (ATS2) (1)
